Vitamins and Cofactor Biosynthesis in Desulfurobacterium indicum K6013
Subsystem of EMBL GEMs Desulfurobacterium indicum K6013, a genome-scale metabolic model of Desulfurobacterium indicum K6013. It holds 7 reactions and 6 genes.
The model file names no subsystems; reactions are grouped by the subsystem or pathway that their identifiers have in BiGG, VMH, KEGG or MetaCyc, so a group may be only a fragment of its pathway.

1. Futalosine synthase
   Chorismate + H+ + IMP + Phosphoenolpyruvate → CO2 + 2 Phosphate + Pyruvate + Futalosine  (cytosol)
   Genes: WP_076712406.1

2. Futalosine hydrolase, EC 3.2.2.26
   H2O + Futalosine → Hypoxanthine + De-hypoxanthine futalosine  (cytosol)

3. Dehypoxanthinylfutalosine cyclase
   2 S-Adenosyl-L-methionine + 2 Flavodoxin reduced + De-hypoxanthine futalosine → 2 5'-Deoxyadenosine + 2 Flavodoxin semi oxidized + 2 L-Methionine + Cyclic de-hypoxanthine futalosine  (cytosol)
   Genes: WP_076713058.1 or WP_076713585.1

4. 1,4-dihydroxy-6-naphthoate synthase
   Cyclic de-hypoxanthine futalosine → 1,4-Dihydroxy-2-naphthoate + D-Glyceraldehyde  (cytosol)

5. 2C-methyl-D-erythritol 2,4 cyclodiphosphate dehydratase
   2-C-methyl-D-erythritol 2,4-cyclodiphosphate + H+ + Ferredoxin (reduced form 4:2) → 1-hydroxy-2-methyl-2-(E)-butenyl 4-diphosphate + H2O + Ferredoxin (oxidized form 4:2)  (cytosol)
   Genes: WP_076713537.1

6. Phosphopantothenate-cysteine ligase, EC 6.3.2.5
   D-4'-Phosphopantothenate + CTP + L-Cysteine → N-((R)-4-Phosphopantothenoyl)-L-cysteine + CDP + H+ + Phosphate  (cytosol)
   Genes: WP_076712962.1

7. Protoporphyrinogen oxidase (anaerobic, FAD)
   3 FAD + Protoporphyrinogen IX → 3 FADH2 + Protoporphyrin  (cytosol)
   Genes: WP_076712093.1

Genes: WP_076713058.1, WP_076713585.1, WP_076712406.1, WP_076713537.1, WP_076712962.1, WP_076712093.1